Organism: Mus musculus (translated from human by orthology)
Evidence: text mining, prediction, high-throughput screens or automatic expansion of pathway diagrams; not curated as such by hand

Text-mined or predicted regulation:
- Cdk1 (Cyclin-dependent kinase 1) acts on [this gene product] [NetworKIN; PMID 17570479]
- Gsk3b (Glycogen synthase kinase-3 beta) acts on [this gene product] [NetworKIN; PMID 17570479]
- Mapk14 (Mitogen-activated protein kinase 14) acts on [this gene product] [NetworKIN; PMID 17570479]
- Ar (Androgen receptor) regulates transcription of [this gene product] [HTRIdb, ReMap, DoRothEA confidence D; PMID 20610535]
- E2f4 (Transcription factor E2F4) regulates transcription of [this gene product] [HTRIdb, PAZAR, DoRothEA confidence D; PMID 17531812]
- Prdm14 (PR domain zinc finger protein 14) regulates transcription of [this gene product] [PAZAR, DoRothEA confidence D; PMID 20953172]
- Runx1 induces transcription of [this gene product] [ExTRI; PMID 22443175]
- Transcription factors without a cited paper, each regulates transcription of [this gene product]: Ascl1, Creb1, Erg, Esrra, Foxp1, Gata1, Gata2, Gtf2b, Hif1a, Hoxb13, Pdx1, Rbpj, Satb1, Terf1, Zfp384, Zfx [ReMap, DoRothEA confidence D]; Cebpa [PAZAR, ReMap, DoRothEA confidence B]; Ctcf, E2f1, Ets1, Gata3, Hnf4a, Mitf, Stat1, Tfap2c, Tp53 [PAZAR, DoRothEA confidence D]; Ep300, Foxa2, Zfp110, Zfp369 [ENCODE-proximal]; Foxa1 [ENCODE-proximal, PAZAR, ReMap, DoRothEA confidence B]; Twist1 [HOCOMOCO, ReMap, DoRothEA confidence C]
- Phosphorylation at Ser24 by Cdk1 [KEA; PMID 17570479]; Gsk3b [KEA; PMID 17570479]; Mapk14 [KEA; PMID 17570479]

Target: Cbfa2t2
Identifier: O70374
Protein name: Protein CBFA2T2